MapMan bin: Cell cycle organisation > organelle division > plastid division > peptidoglycan system > UDP-N-acetylmuramic acid pentapeptide formation
Species: Brassica oleracea
Database: MapMan bin assignment (PLAZA 5.0)
Identifier: 13.6.1.8.2
Parent bin: Cell cycle organisation > organelle division > plastid division > peptidoglycan system
Child terms with annotated genes: Cell cycle organisation > organelle division > plastid division > peptidoglycan system > UDP-N-acetylmuramic acid pentapeptide formation > enzyme MurE (1); Cell cycle organisation > organelle division > plastid division > peptidoglycan system > UDP-N-acetylmuramic acid pentapeptide formation > D-alanine:D-alanine ligase (DDL) (2)

Cell cycle organisation > organelle division > plastid division > peptidoglycan system > UDP-N-acetylmuramic acid pentapeptide formation > enzyme MurE (1):
- BolC9t54561H

Cell cycle organisation > organelle division > plastid division > peptidoglycan system > UDP-N-acetylmuramic acid pentapeptide formation > D-alanine:D-alanine ligase (DDL) (2):
- BolC3t16668H
- BolC1t03711H
